One subsystem of Chlorella Ohadii GEM (fayazsoleymani/c_ohadii_GEM), a genome-scale metabolic model of Chlorella ohadii: 3 reactions and 3 genes.

- 7,8-dihydroneopterin 3'-triphosphate + H2O -> 7,8-dihydroneopterin 3'-phosphate + diphosphate + H+ in the cytoplasm. dihydroneopterin triphosphate pyrophosphohydrolase;dihydroneopterin triphosphate diphosphatase (EC 3.6.1.67), encoded by KAI7838259.1. KEGG R04638.
- D-erythro-7,8-dihydroneopterin -> 6-(hydroxymethyl)-7,8-dihydropterin + glycolaldehyde in the mitochondrion. dihydroneopterin aldolase;7,8-dihydroneopterin aldolase (EC 4.1.2.25), encoded by KAI7836408.1 and KAI7839512.1. KEGG R03504.
- 6-(hydroxymethyl)-7,8-dihydropterin + ATP -> (7,8-dihydropterin-6-yl)methyl diphosphate + H+ + AMP in the mitochondrion. ATP:2-amino-4-hydroxy-6-hydroxymethyl-7,8-dihydropteridine 6-diphosphotransferase;2-amino-4-hydroxy-6-hydroxymethyldihydropteridine pyrophosphokinase;2-amino-4-hydroxy-6-hydroxymethyldihydropteridine diphosphokinase;6-hydroxymethyl-7,8-dihydropterin pyrophosphokinase (EC 2.7.6.3), encoded by KAI7839512.1. KEGG R03503.

Subsystem: 6-hydroxymethyl-dihydropterin diphosphate biosynthesis I